# Cell cycle organisation > cytokinesis > endoplasmic reticulum (ER) reorganisation

Organism: Panicum hallii
Source: MapMan bin assignment (PLAZA 5.0)

Cell cycle organisation > cytokinesis > endoplasmic reticulum (ER) reorganisation > ER-associated protein (Reticulon) (14):
Pahal.1G114100, Pahal.2G022800, Pahal.3G191400, Pahal.3G206000, Pahal.3G383800, Pahal.4G147000, Pahal.5G088500, Pahal.5G168000, Pahal.5G197700, Pahal.5G467400, Pahal.5G529200, Pahal.7G331900, Pahal.9G063300, Pahal.9G475100

Cell cycle organisation > cytokinesis > endoplasmic reticulum (ER) reorganisation > ER tubulae formation factor (RHD3/RL) (4):
- Pahal.8G217100
- Pahal.1G235600
- Pahal.3G490300
- Pahal.1G085900

Cell cycle organisation > cytokinesis > endoplasmic reticulum (ER) reorganisation > regulatory E3 ubiquitin protein ligase (LUNAPARK) (5):
Pahal.1G315801, Pahal.1G459800, Pahal.7G334300, Pahal.1G459700, Pahal.7G224700

Cell cycle organisation > cytokinesis > endoplasmic reticulum (ER) reorganisation > ER body formation factor (NAIP) (4):
Pahal.3G284500 Pahal.9G145200 Pahal.5G144600 Pahal.7G291400

Identifier: 13.4.5
Parent bin: Cell cycle organisation > cytokinesis
Child terms with annotated genes: Cell cycle organisation > cytokinesis > endoplasmic reticulum (ER) reorganisation > ER-associated protein (Reticulon) (14); Cell cycle organisation > cytokinesis > endoplasmic reticulum (ER) reorganisation > ER tubulae formation factor (RHD3/RL) (4); Cell cycle organisation > cytokinesis > endoplasmic reticulum (ER) reorganisation > regulatory E3 ubiquitin protein ligase (LUNAPARK) (5); Cell cycle organisation > cytokinesis > endoplasmic reticulum (ER) reorganisation > ER body formation factor (NAIP) (4)
